Lipid IV(A) biosynthesis in Vreelandella aquamarina

Class: Glycolipid biosynthesis. Proteins placed by automatic annotation (unreviewed entries).

Sub-pathway: lipid IV(A) from (3R)-3-hydroxytetradecanoyl-[acyl-carrier-protein] and UDP-N-acetyl-alpha-D-glucosamine
Step 1 of 6: acyl-[acyl-carrier-protein]--UDP-N-acetylglucosamine O-acyltransferase (EC 2.3.1.129). Genes: lpxA (HMEPL2_30520, A0A0D7UYA0)
  a (3R)-hydroxyacyl-[ACP] + UDP-N-acetyl-alpha-D-glucosamine = a UDP-3-O-[(3R)-3-hydroxyacyl]-N-acetyl-alpha-D-glucosamine + holo-[ACP] [RHEA:67812]
Step 2 of 6: UDP-3-O-acyl-N-acetylglucosamine deacetylase (EC 3.5.1.108). Genes: lpxC (HMEPL2_08630, A0A6F8X8H3)
  a UDP-3-O-[(3R)-3-hydroxyacyl]-N-acetyl-alpha-D-glucosamine + H2O = a UDP-3-O-[(3R)-3-hydroxyacyl]-alpha-D-glucosamine + acetate [RHEA:67816]
Step 4 of 6: UDP-2,3-diacylglucosamine diphosphatase (EC 3.6.1.54). Genes: lpxH (HMEPL2_06110, A0A1N6CNF8)
  UDP-2-N,3-O-bis[(3R)-3-hydroxytetradecanoyl]-alpha-D-glucosamine + H2O = 2-N,3-O-bis[(3R)-3-hydroxytetradecanoyl]-alpha-D-glucosaminyl 1-phosphate + UMP + 2 H(+) [RHEA:25213]
Step 6 of 6: tetraacyldisaccharide 4'-kinase (EC 2.7.1.130). Genes: lpxK (HMEPL2_08510, A0A1N6D2R0)
  a lipid A disaccharide + ATP = a lipid IVA + ADP + H(+) [RHEA:67840]
